A KEGG organism pathway
Organism: Corallococcus macrosporus HW-1 (Prokaryotes > Bacteria > Myxococcota > Corallococcus)
Genes are placed on KEGG's reference pathway by orthology. The organism may not use every step.

Reaction sequence 1:
Step 1: Acetyl-[acyl-carrier protein] + Malonyl-[acyl-carrier protein] => Acetoacetyl-[acp]. Acetyl-[acyl-carrier protein] + Malonyl-[acyl-carrier protein] <=> Acetoacetyl-[acp] + CO2 + Acyl-carrier protein (R04355, EC 2.3.1.179, 2.3.1.41). Catalysed by 3-oxoacyl-[acyl-carrier-protein] synthase I: LILAB_07435, LILAB_08340, LILAB_09060, LILAB_11685, LILAB_10210, LILAB_13470, LILAB_14990, LILAB_33270; 3-oxoacyl-[acyl-carrier-protein] synthase II: LILAB_31790, LILAB_16950, LILAB_29655.
Step 2: Acetoacetyl-[acp] <=> (3R)-3-Hydroxybutanoyl-[acyl-carrier protein]. (3R)-3-Hydroxybutanoyl-[acyl-carrier protein] + NADP+ <=> Acetoacetyl-[acp] + NADPH + H+ (R04533, EC 1.1.1.100). Catalysed by 3-oxoacyl-[acyl-carrier protein] reductase: LILAB_07680, LILAB_04135, LILAB_29975, LILAB_31800, LILAB_10140.
Step 3: (3R)-3-Hydroxybutanoyl-[acyl-carrier protein] <=> But-2-enoyl-[acyl-carrier protein]. (3R)-3-Hydroxybutanoyl-[acyl-carrier protein] <=> But-2-enoyl-[acyl-carrier protein] + H2O (R04428, EC 4.2.1.59). Catalysed by 3-hydroxyacyl-[acyl-carrier-protein] dehydratase: LILAB_31575.
Step 4: But-2-enoyl-[acyl-carrier protein] <=> Butyryl-[acp]. Butyryl-[acp] + NADP+ <=> But-2-enoyl-[acyl-carrier protein] + NADPH + H+ (R04430, EC 1.3.1.104). Catalysed by enoyl-[acyl-carrier protein] reductase III: LILAB_25050.
Step 5: Butyryl-[acp] + Malonyl-[acyl-carrier protein] => 3-Oxohexanoyl-[acp]. Butyryl-[acp] + Malonyl-[acyl-carrier protein] <=> 3-Oxohexanoyl-[acp] + CO2 + Acyl-carrier protein (R04952, EC 2.3.1.179, 2.3.1.41). Catalysed by 3-oxoacyl-[acyl-carrier-protein] synthase I: LILAB_07435, LILAB_08340, LILAB_09060, LILAB_11685, LILAB_10210, LILAB_13470, LILAB_14990, LILAB_33270; 3-oxoacyl-[acyl-carrier-protein] synthase II: LILAB_31790, LILAB_16950, LILAB_29655.
Step 6: 3-Oxohexanoyl-[acp] <=> (3R)-3-Hydroxyhexanoyl-[acyl-carrier protein]. (3R)-3-Hydroxyhexanoyl-[acyl-carrier protein] + NADP+ <=> 3-Oxohexanoyl-[acp] + NADPH + H+ (R04953, EC 1.1.1.100). Catalysed by 3-oxoacyl-[acyl-carrier protein] reductase: LILAB_07680, LILAB_04135, LILAB_29975, LILAB_31800, LILAB_10140.
Step 7: (3R)-3-Hydroxyhexanoyl-[acyl-carrier protein] <=> trans-Hex-2-enoyl-[acp]. (3R)-3-Hydroxyhexanoyl-[acyl-carrier protein] <=> trans-Hex-2-enoyl-[acp] + H2O (R04954, EC 4.2.1.59). Catalysed by 3-hydroxyacyl-[acyl-carrier-protein] dehydratase: LILAB_31575.
Step 8: trans-Hex-2-enoyl-[acp] <=> Hexanoyl-[acp]. Hexanoyl-[acp] + NADP+ <=> trans-Hex-2-enoyl-[acp] + NADPH + H+ (R04956, EC 1.3.1.104). Catalysed by enoyl-[acyl-carrier protein] reductase III: LILAB_25050.
Step 9: Hexanoyl-[acp] + Malonyl-[acyl-carrier protein] => 3-Oxooctanoyl-[acp]. Hexanoyl-[acp] + Malonyl-[acyl-carrier protein] <=> 3-Oxooctanoyl-[acp] + CO2 + Acyl-carrier protein (R04957, EC 2.3.1.179, 2.3.1.41). Catalysed by 3-oxoacyl-[acyl-carrier-protein] synthase I: LILAB_07435, LILAB_08340, LILAB_09060, LILAB_11685, LILAB_10210, LILAB_13470, LILAB_14990, LILAB_33270; 3-oxoacyl-[acyl-carrier-protein] synthase II: LILAB_31790, LILAB_16950, LILAB_29655.
Step 10: 3-Oxooctanoyl-[acp] <=> (3R)-3-Hydroxyoctanoyl-[acyl-carrier protein]. (3R)-3-Hydroxyoctanoyl-[acyl-carrier protein] + NADP+ <=> 3-Oxooctanoyl-[acp] + NADPH + H+ (R04536, EC 1.1.1.100). Catalysed by 3-oxoacyl-[acyl-carrier protein] reductase: LILAB_07680, LILAB_04135, LILAB_29975, LILAB_31800, LILAB_10140.
Step 11: (3R)-3-Hydroxyoctanoyl-[acyl-carrier protein] <=> trans-Oct-2-enoyl-[acp]. (3R)-3-Hydroxyoctanoyl-[acyl-carrier protein] <=> trans-Oct-2-enoyl-[acp] + H2O (R04537, EC 4.2.1.59). Catalysed by 3-hydroxyacyl-[acyl-carrier-protein] dehydratase: LILAB_31575.
Step 12: trans-Oct-2-enoyl-[acp] <=> Octanoyl-[acp]. Octanoyl-[acp] + NADP+ <=> trans-Oct-2-enoyl-[acp] + NADPH + H+ (R04959, EC 1.3.1.104). Catalysed by enoyl-[acyl-carrier protein] reductase III: LILAB_25050.
Step 13: Octanoyl-[acp] + Malonyl-[acyl-carrier protein] => 3-Oxodecanoyl-[acp]. Octanoyl-[acp] + Malonyl-[acyl-carrier protein] <=> 3-Oxodecanoyl-[acp] + CO2 + Acyl-carrier protein (R04960, EC 2.3.1.179, 2.3.1.41). Catalysed by 3-oxoacyl-[acyl-carrier-protein] synthase I: LILAB_07435, LILAB_08340, LILAB_09060, LILAB_11685, LILAB_10210, LILAB_13470, LILAB_14990, LILAB_33270; 3-oxoacyl-[acyl-carrier-protein] synthase II: LILAB_31790, LILAB_16950, LILAB_29655.
Step 14: 3-Oxodecanoyl-[acp] <=> (3R)-3-Hydroxydecanoyl-[acyl-carrier protein]. (3R)-3-Hydroxydecanoyl-[acyl-carrier protein] + NADP+ <=> 3-Oxodecanoyl-[acp] + NADPH (R04534, EC 1.1.1.100). Catalysed by 3-oxoacyl-[acyl-carrier protein] reductase: LILAB_07680, LILAB_04135, LILAB_29975, LILAB_31800, LILAB_10140.
Step 15: (3R)-3-Hydroxydecanoyl-[acyl-carrier protein] <=> trans-Dec-2-enoyl-[acp]. (3R)-3-Hydroxydecanoyl-[acyl-carrier protein] <=> trans-Dec-2-enoyl-[acp] + H2O (R04535, EC 4.2.1.59). Catalysed by 3-hydroxyacyl-[acyl-carrier-protein] dehydratase: LILAB_31575.
Step 16: trans-Dec-2-enoyl-[acp] <=> Decanoyl-[acp]. Decanoyl-[acp] + NADP+ <=> trans-Dec-2-enoyl-[acp] + NADPH + H+ (R04962, EC 1.3.1.104). Catalysed by enoyl-[acyl-carrier protein] reductase III: LILAB_25050.
Step 17: Decanoyl-[acp] + Malonyl-[acyl-carrier protein] => 3-Oxododecanoyl-[acp]. Decanoyl-[acp] + Malonyl-[acyl-carrier protein] <=> 3-Oxododecanoyl-[acp] + CO2 + Acyl-carrier protein (R04963, EC 2.3.1.179, 2.3.1.41). Catalysed by 3-oxoacyl-[acyl-carrier-protein] synthase I: LILAB_07435, LILAB_08340, LILAB_09060, LILAB_11685, LILAB_10210, LILAB_13470, LILAB_14990, LILAB_33270; 3-oxoacyl-[acyl-carrier-protein] synthase II: LILAB_31790, LILAB_16950, LILAB_29655.
Step 18: 3-Oxododecanoyl-[acp] <=> (3R)-3-Hydroxydodecanoyl-[acyl-carrier protein]. (3R)-3-Hydroxydodecanoyl-[acyl-carrier protein] + NADP+ <=> 3-Oxododecanoyl-[acp] + NADPH + H+ (R04964, EC 1.1.1.100). Catalysed by 3-oxoacyl-[acyl-carrier protein] reductase: LILAB_07680, LILAB_04135, LILAB_29975, LILAB_31800, LILAB_10140.
Step 19: (3R)-3-Hydroxydodecanoyl-[acyl-carrier protein] <=> trans-Dodec-2-enoyl-[acp]. (3R)-3-Hydroxydodecanoyl-[acyl-carrier protein] <=> trans-Dodec-2-enoyl-[acp] + H2O (R04965, EC 4.2.1.59). Catalysed by 3-hydroxyacyl-[acyl-carrier-protein] dehydratase: LILAB_31575.
Step 20: trans-Dodec-2-enoyl-[acp] <=> Dodecanoyl-[acyl-carrier protein]. Dodecanoyl-[acyl-carrier protein] + NADP+ <=> trans-Dodec-2-enoyl-[acp] + NADPH + H+ (R04725, EC 1.3.1.104). Catalysed by enoyl-[acyl-carrier protein] reductase III: LILAB_25050.
Step 21: Dodecanoyl-[acyl-carrier protein] + Malonyl-[acyl-carrier protein] => 3-Oxotetradecanoyl-[acp]. Dodecanoyl-[acyl-carrier protein] + Malonyl-[acyl-carrier protein] <=> 3-Oxotetradecanoyl-[acp] + CO2 + Acyl-carrier protein (R04726, EC 2.3.1.179, 2.3.1.41). Catalysed by 3-oxoacyl-[acyl-carrier-protein] synthase I: LILAB_07435, LILAB_08340, LILAB_09060, LILAB_11685, LILAB_10210, LILAB_13470, LILAB_14990, LILAB_33270; 3-oxoacyl-[acyl-carrier-protein] synthase II: LILAB_31790, LILAB_16950, LILAB_29655.
Step 22: 3-Oxotetradecanoyl-[acp] <=> (3R)-3-Hydroxytetradecanoyl-[acyl-carrier protein]. (3R)-3-Hydroxytetradecanoyl-[acyl-carrier protein] + NADP+ <=> 3-Oxotetradecanoyl-[acp] + NADPH + H+ (R04566, EC 1.1.1.100). Catalysed by 3-oxoacyl-[acyl-carrier protein] reductase: LILAB_07680, LILAB_04135, LILAB_29975, LILAB_31800, LILAB_10140.
Step 23: (3R)-3-Hydroxytetradecanoyl-[acyl-carrier protein] <=> trans-Tetradec-2-enoyl-[acp]. (3R)-3-Hydroxytetradecanoyl-[acyl-carrier protein] <=> trans-Tetradec-2-enoyl-[acp] + H2O (R04568, EC 4.2.1.59). Catalysed by 3-hydroxyacyl-[acyl-carrier-protein] dehydratase: LILAB_31575.
Step 24: trans-Tetradec-2-enoyl-[acp] <=> Tetradecanoyl-[acp]. Tetradecanoyl-[acp] + NADP+ <=> trans-Tetradec-2-enoyl-[acp] + NADPH + H+ (R04967, EC 1.3.1.104). Catalysed by enoyl-[acyl-carrier protein] reductase III: LILAB_25050.
Step 25: Tetradecanoyl-[acp] + Malonyl-[acyl-carrier protein] => 3-Oxohexadecanoyl-[acp]. Tetradecanoyl-[acp] + Malonyl-[acyl-carrier protein] <=> 3-Oxohexadecanoyl-[acp] + CO2 + Acyl-carrier protein (R04968, EC 2.3.1.179, 2.3.1.41). Catalysed by 3-oxoacyl-[acyl-carrier-protein] synthase I: LILAB_07435, LILAB_08340, LILAB_09060, LILAB_11685, LILAB_10210, LILAB_13470, LILAB_14990, LILAB_33270; 3-oxoacyl-[acyl-carrier-protein] synthase II: LILAB_31790, LILAB_16950, LILAB_29655.
Step 26: 3-Oxohexadecanoyl-[acp] <=> (3R)-3-Hydroxypalmitoyl-[acyl-carrier protein]. (3R)-3-Hydroxypalmitoyl-[acyl-carrier protein] + NADP+ <=> 3-Oxohexadecanoyl-[acp] + NADPH + H+ (R04543, EC 1.1.1.100). Catalysed by 3-oxoacyl-[acyl-carrier protein] reductase: LILAB_07680, LILAB_04135, LILAB_29975, LILAB_31800, LILAB_10140.
Step 27: (3R)-3-Hydroxypalmitoyl-[acyl-carrier protein] <=> trans-Hexadec-2-enoyl-[acp]. (3R)-3-Hydroxypalmitoyl-[acyl-carrier protein] <=> trans-Hexadec-2-enoyl-[acp] + H2O (R04544, EC 4.2.1.59). Catalysed by 3-hydroxyacyl-[acyl-carrier-protein] dehydratase: LILAB_31575.
Step 28: trans-Hexadec-2-enoyl-[acp] <=> Hexadecanoyl-[acp]. Hexadecanoyl-[acp] + NADP+ <=> trans-Hexadec-2-enoyl-[acp] + NADPH + H+ (R04970, EC 1.3.1.104). Catalysed by enoyl-[acyl-carrier protein] reductase III: LILAB_25050.

Reaction sequence 2 (genes listed for only part of it):
Step 1: Acetyl-CoA <=> Malonyl-CoA. ATP + Acetyl-CoA + HCO3- <=> ADP + Orthophosphate + Malonyl-CoA (R00742, EC 6.4.1.2). Catalysed by acetyl-CoA carboxylase, biotin carboxylase subunit: LILAB_03060, LILAB_36325, LILAB_35440; acetyl-CoA carboxylase carboxyl transferase subunit alpha: LILAB_28310; acetyl-CoA carboxylase carboxyl transferase subunit beta: LILAB_21220; acetyl-CoA carboxylase biotin carboxyl carrier protein: LILAB_36330, LILAB_35435.
Step 2: Malonyl-CoA => Malonyl-[acyl-carrier protein]. Malonyl-CoA + Acyl-carrier protein <=> CoA + Malonyl-[acyl-carrier protein] (R01626, EC 2.3.1.39). Catalysed by [acyl-carrier-protein] S-malonyltransferase: LILAB_31805.
Step 3: From the substrate of step 1: Acetyl-CoA => Acetyl-[acyl-carrier protein]. Reaction R01624. No gene is listed for this step.
Step 4: Acetyl-[acyl-carrier protein] + Malonyl-[acyl-carrier protein] => Acetoacetyl-[acp]. Reaction R04355 (LILAB_07435, LILAB_08340, LILAB_09060, LILAB_11685, LILAB_10210, LILAB_13470, LILAB_14990, LILAB_33270, LILAB_31790, LILAB_16950, LILAB_29655), as in step 1 of reaction sequence 1.
* Alternative to steps 3-4: Acetyl-CoA + Malonyl-[acyl-carrier protein] => Acetoacetyl-[acp]. Acetyl-CoA + Malonyl-[acyl-carrier protein] <=> Acetoacetyl-[acp] + CoA + CO2 (R10707, EC 2.3.1.180). Catalysed by 3-oxoacyl-[acyl-carrier-protein] synthase III: LILAB_07620, LILAB_04510, LILAB_09665, LILAB_10150.

Further reactions:
* Hexadecanoic acid => Palmitoyl-CoA. ATP + Hexadecanoic acid + CoA <=> AMP + Palmitoyl-CoA + Diphosphate (R01280, EC 6.2.1.3). Catalysed by long-chain-fatty-acid---CoA ligase: LILAB_01140, LILAB_22525, LILAB_25560, LILAB_20360.
* Acyl-[acyl-carrier protein] + Malonyl-[acyl-carrier protein] => 3-Oxoacyl-[acyl-carrier protein]. Acyl-[acyl-carrier protein] + Malonyl-[acyl-carrier protein] <=> 3-Oxoacyl-[acyl-carrier protein] + CO2 + Acyl-carrier protein (R02768, EC 2.3.1.179, 2.3.1.41). Catalysed by 3-oxoacyl-[acyl-carrier-protein] synthase I: LILAB_07435, LILAB_08340, LILAB_09060, LILAB_11685, LILAB_10210, LILAB_13470, LILAB_14990, LILAB_33270; 3-oxoacyl-[acyl-carrier-protein] synthase II: LILAB_31790, LILAB_16950, LILAB_29655.
* 3-Oxoacyl-[acyl-carrier protein] <=> (3R)-3-Hydroxyacyl-[acyl-carrier protein]. (3R)-3-Hydroxyacyl-[acyl-carrier protein] + NADP+ <=> 3-Oxoacyl-[acyl-carrier protein] + NADPH + H+ (R02767, EC 1.1.1.100). Catalysed by 3-oxoacyl-[acyl-carrier protein] reductase: LILAB_07680, LILAB_04135, LILAB_29975, LILAB_31800, LILAB_10140.
* (3R)-3-Hydroxyacyl-[acyl-carrier protein] <=> trans-2,3-Dehydroacyl-[acyl-carrier protein]. (3R)-3-Hydroxyacyl-[acyl-carrier protein] <=> trans-2,3-Dehydroacyl-[acyl-carrier protein] + H2O (R10208, EC 4.2.1.59). Catalysed by 3-hydroxyacyl-[acyl-carrier-protein] dehydratase: LILAB_31575.
* trans-2,3-Dehydroacyl-[acyl-carrier protein] <=> Acyl-[acyl-carrier protein]. Acyl-[acyl-carrier protein] + NADP+ <=> trans-2,3-Dehydroacyl-[acyl-carrier protein] + NADPH + H+ (R01404, EC 1.3.1.104). Catalysed by enoyl-[acyl-carrier protein] reductase III: LILAB_25050.
* Hexadecanoyl-[acp] + Malonyl-[acyl-carrier protein] => 3-Oxostearoyl-[acp]. Hexadecanoyl-[acp] + Malonyl-[acyl-carrier protein] <=> 3-Oxostearoyl-[acp] + Acyl-carrier protein + CO2 (R07762, EC 2.3.1.179, 2.3.1.41). Catalysed by 3-oxoacyl-[acyl-carrier-protein] synthase I: LILAB_07435, LILAB_08340, LILAB_09060, LILAB_11685, LILAB_10210, LILAB_13470, LILAB_14990, LILAB_33270; 3-oxoacyl-[acyl-carrier-protein] synthase II: LILAB_31790, LILAB_16950, LILAB_29655.
* 3-Oxostearoyl-[acp] <=> (3R)-3-Hydroxyoctadecanoyl-[acyl-carrier protein]. 3-Oxostearoyl-[acp] + NADPH + H+ <=> (3R)-3-Hydroxyoctadecanoyl-[acyl-carrier protein] + NADP+ (R07763, EC 1.1.1.100). Catalysed by 3-oxoacyl-[acyl-carrier protein] reductase: LILAB_07680, LILAB_04135, LILAB_29975, LILAB_31800, LILAB_10140.
* (3R)-3-Hydroxyoctadecanoyl-[acyl-carrier protein] <=> (2E)-Octadecenoyl-[acp]. (3R)-3-Hydroxyoctadecanoyl-[acyl-carrier protein] <=> (2E)-Octadecenoyl-[acp] + H2O (R07764, EC 2.3.1.-, 4.2.1.-). Catalysed by 3-hydroxyacyl-[acyl-carrier-protein] dehydratase: LILAB_31575.
* Long-chain fatty acid => Long-chain acyl-CoA. ATP + Long-chain fatty acid + CoA <=> AMP + Diphosphate + Long-chain acyl-CoA (R00390, EC 6.2.1.3). Catalysed by long-chain-fatty-acid---CoA ligase: LILAB_01140, LILAB_22525, LILAB_25560, LILAB_20360.

Other genes on the map:
* LILAB_13330: acyl carrier protein [K02078]
* acpP (LILAB_31795): acyl carrier protein [K02078]

This pathway is Fatty acid biosynthesis - Corallococcus macrosporus HW-1.
KEGG pathway mfu00061
Class: Metabolism > Lipid metabolism

Modules complete in this genome:
* beta-Oxidation, acyl-CoA synthesis (M00086)
* Fatty acid biosynthesis, initiation (M00082)
* Fatty acid biosynthesis, elongation (M00083)
